L-leucine biosynthesis in Drepanopeziza brunnea f. sp. 'multigermtubi' MB_m1

Class: Amino-acid biosynthesis. Proteins placed by automatic annotation (unreviewed entries).

Sub-pathway: L-leucine from 3-methyl-2-oxobutanoate
Step 2 of 4: 3-isopropylmalate dehydratase (EC 4.2.1.33). Genes: MBM_06603 (K1WSJ9)
  (2R,3S)-3-isopropylmalate = (2S)-2-isopropylmalate [RHEA:32287]
Step 3 of 4: 3-isopropylmalate dehydrogenase (EC 1.1.1.85). Genes: MBM_08832 (K1W7K6)
  (2R,3S)-3-isopropylmalate + NAD(+) = 4-methyl-2-oxopentanoate + CO2 + NADH [RHEA:32271]
